Chromatin organisation > DNA methylation > RNA-directed DNA methylation (RdDM) pathway > downstream SUVH-DNAJ methylation reader complex > methylated DNA binding component SUVH1/3
Ceratophyllum demersum, MapMan bin assignment (PLAZA 5.0)

Identifier: 12.5.1.16.1
Parent bin: Chromatin organisation > DNA methylation > RNA-directed DNA methylation (RdDM) pathway > downstream SUVH-DNAJ methylation reader complex

Genes assigned to this bin (1):
- CDE11G0167
